Organism: Brassica oleracea
Source: MapMan bin assignment (PLAZA 5.0)

Genes assigned to this bin (4):
BolC3t19128H, BolC3t20919H, BolC1t00470H, BolC7t46442H

MapMan bin: Protein biosynthesis > ribosome biogenesis > small ribosomal subunit (SSU) > SSU proteome > component RPS29
Identifier: 17.1.3.1.31
Parent bin: Protein biosynthesis > ribosome biogenesis > small ribosomal subunit (SSU) > SSU proteome
